Organism: Mus musculus (translated from human by orthology)
Evidence: text mining, prediction, high-throughput screens or automatic expansion of pathway diagrams; not curated as such by hand

Text-mined or predicted regulation:
- Transcription factors without a cited paper, each regulates transcription of [this gene product]: Egr1 [PAZAR, DoRothEA confidence D]

Target: Or51s1
Identifier: E9Q407